Organism: Bombyx mori. Proteins placed by automatic annotation (unreviewed entries).

Sub-pathway: succinate from succinyl-CoA (ligase route)
Step 1 of 1: succinate--CoA ligase (ADP-forming) (EC 6.2.1.5); succinate--CoA ligase (GDP-forming) (EC 6.2.1.4). Genes: 101739881 (H9JTB8)
  succinate + ATP + CoA = succinyl-CoA + ADP + phosphate [RHEA:17661]
  GTP + succinate + CoA = succinyl-CoA + GDP + phosphate [RHEA:22120]

Pathway: tricarboxylic acid cycle (carbohydrate metabolism) in Bombyx mori.
